FMN biosynthesis in Arcicella aurantiaca

Class: Cofactor biosynthesis. Proteins placed by automatic annotation (unreviewed entries).

Sub-pathway: FMN from riboflavin (ATP route)
Step 1 of 1: riboflavin kinase (EC 2.7.1.26); FAD synthase (EC 2.7.7.2). Genes: LV89_02439 (A0A316ETS6)
  riboflavin + ATP = FMN + ADP + H(+) [RHEA:14357]
  FMN + ATP + H(+) = FAD + diphosphate [RHEA:17237]
